A KEGG organism pathway
Organism: Neomonachus schauinslandi (Hawaiian monk seal) (Eukaryotes > Animals > Mammals > Carnivora)
Projected from a reference pathway through KEGG orthologs, so not all of it need apply to this organism.

## Interactions and regulation (reference wiring, genes placed by orthology)
DCHS1/DCHS2 indirectly activates the complex of WWC1 + NF2 + FRMD6.
RASSF1 activates STK3.
STK3 activates LATS2/LATS1 and MOB1A/MOB1B by phosphorylation.
LATS2/LATS1 inhibits YAP1/WWTR1 by phosphorylation.
RASSF6 inhibits STK3.
FAT4 indirectly activates the complex of WWC1 + NF2 + FRMD6.
CSNK1E indirectly activates the complex of WWC1 + NF2 + FRMD6.
WWC1 indirectly activates the complex of SAV1 + STK3.
RASSF2/RASSF4 inhibits STK3.
LATS2/LATS1 inhibits YAP1 by phosphorylation.
LIMD1/AJUBA/WTIP inhibits SAV1 and LATS2/LATS1.
YAP1/WWTR1 binds TEAD2 group (TEAD2, TEAD3, TEAD1, TEAD4).
DCHS1/DCHS2 indirectly activates the complex of WWC1 + NF2.
FAT4 indirectly activates the complex of WWC1 + NF2.
CSNK1E indirectly activates the complex of WWC1 + NF2.
WWC1 indirectly activates the complex of SAV1 + STK3.
YAP1 binds TEAD2 group.
LATS2/LATS1 inhibits YAP1.
PAK1 indirectly activates TEAD2 group.

## Genes
PAK1 (110593463): serine/threonine-protein kinase PAK 1 [K04409; EC 2.7.11.1]
STK3 (110579145): serine/threonine-protein kinase 3 [K04412]
MOB1A (110588879): MOB kinase activator 1 [K06685]
MOB1B (110591447): MOB kinase activator 1 [K06685]
LATS2 (110570240): serine/threonine-protein kinase LATS2 [K08791; EC 2.7.11.1]
LATS1 (110583028): serine/threonine-protein kinase LATS1 [K08791; EC 2.7.11.1]
CSNK1E (110577932): casein kinase I isoform X2 [K08960; EC 2.7.11.1]
TEAD2 (110572864): transcriptional enhancer factor [K09448]
TEAD3 (110575669): transcriptional enhancer factor [K09448]
TEAD1 (110576242): transcriptional enhancer factor [K09448]
TEAD4 (110581085): transcriptional enhancer factor [K09448]
RASSF1 (110577618): Ras association domain-containing protein 1 [K09850]
RASSF2 (110579355): Ras association domain-containing protein 2/4 [K09851]
RASSF4 (110589686): Ras association domain-containing protein 2/4 [K09851]
RASSF6 (110591372): Ras association domain-containing protein 6 [K09854]
DCHS1 (110576527): protocadherin-16/23 [K16507]
DCHS2 (110588388): protocadherin-16/23 [K16507]
FAT4 (110573022): protocadherin Fat 4 [K16669]
LIMD1 (110574380): LIM domain-containing protein 1 [K16682]
AJUBA (110585221): LIM domain-containing protein ajuba isoform X1 [K16682]
WTIP (110590230): Wilms tumor protein 1-interacting protein [K16682]
NF2 (110592570): merlin isoform X1 [K16684]
WWC1 (110590397): protein KIBRA [K16685]
SAV1 (110590525): scaffold protein salvador [K16686]
YAP1 (110586383): transcriptional coactivator YAP1 [K16687]
WWTR1 (110576740): WW domain-containing transcription regulator protein 1 [K16820]
FRMD6 (110590592): FERM domain-containing protein 6 [K16822]

This pathway is Hippo signaling pathway - multiple species - Neomonachus schauinslandi (Hawaiian monk seal).
KEGG pathway nsu04392
Class: Environmental Information Processing > Signal transduction

Hippo signaling pathways control diverse aspects of cell proliferation, survival, and morphogenesis in eukaryotes. The core organization of these networks is conserved over a billion years of evolution, with related forms described in animals and fungi. In Drosophila and mammals, Hippo/MST co-operate with Mats/Mob1 and Salvador/WW45 to activate Warts/LATS, which negatively regulates Yorkie/YAP. Yorkie/YAP interact with Scalloped/TEAD to promote gene transcriptions and control organ size through the balance between cell proliferation and apoptosis. In C. elegans, WTS-1 YAP-1 EGL-44 axis is conserved and regulates thermotolerance and healthy lifespan. In S. cerevisiae, the LATS-related Dbf2 or Dbf20 kinase in complex with Mob1 controls mitotic exit and cytokinesis, and the Hippo/MST family of kinases, STE-20, modulates Tec1, the putative yeast TEAD ortholog.
